One subsystem of EMBL GEMs Mycobacterium bohemicum DSM 44277, a genome-scale metabolic model of Mycobacterium bohemicum DSM 44277: 9 reactions and 13 genes.
The model file names no subsystems; reactions are grouped by the subsystem or pathway that their identifiers have in BiGG, VMH, KEGG or MetaCyc, so a group may be only a fragment of its pathway.

- Cys-Gly + H2O -> L-Cysteine + Glycine in the cytosol. Alanyl aminopeptidase (cys-gly) (EC 3.4.13.18), encoded by WP_085182277.1 or WP_085183020.1.
- ATP + GTP + H2O + Sulfate -> Adenosine 5'-phosphosulfate + GDP + Phosphate + Diphosphate in the cytosol. Sulfate adenyltransferase (EC 2.7.7.4), encoded by WP_085179211.1.
- Adenosine 5'-phosphosulfate + ATP -> ADP + H+ + 3'-Phosphoadenylyl sulfate in the cytosol. Adenylyl-sulfate kinase (EC 2.7.1.25), encoded by WP_085180377.1.
- 3'-Phosphoadenylyl sulfate + Reduced thioredoxin -> 2 H+ + Adenosine 3',5'-bisphosphate + Sulfite + Oxidized thioredoxin in the cytosol. Phosphoadenylyl-sulfate reductase (thioredoxin) (EC 1.8.4.8), encoded by WP_085179656.1 or WP_085182948.1.
- H2O + Adenosine 3',5'-bisphosphate -> AMP + Phosphate in the cytosol. 3',5'-bisphosphate nucleotidase (EC 3.1.3.7), encoded by WP_085178829.1 or WP_085179134.1.
- 5 H+ + 3 NADPH + Sulfite -> 3 H2O + Hydrogen sulfide + 3 NADP+ in the cytosol. Sulfite reductase  NADPH2 (EC 1.8.1.2), no gene assigned.
- O-Acetyl-L-serine + Hydrogen sulfide -> Acetate + L-Cysteine + H+ in the cytosol. Cysteine synthase (EC 2.5.1.65), encoded by WP_085182321.1 or WP_085183470.1.
- Glutaredoxin (reduced) + 3'-Phosphoadenylyl sulfate -> Glutaredoxin (oxidized) + 2 H+ + Adenosine 3',5'-bisphosphate + Sulfite in the cytosol. Phosphoadenylyl-sulfate reductase (glutaredoxin) (EC 1.8.4.8), encoded by WP_085182004.1.
- Acetyl-CoA + L-Serine <-> O-Acetyl-L-serine + CoA in the cytosol. Serine O-acetyltransferase (EC 2.3.1.30), encoded by WP_085179973.1 or WP_085183471.1.

Genes: WP_085180377.1, WP_085182277.1, WP_085183020.1, WP_085178829.1, WP_085179134.1, WP_085182321.1, WP_085183470.1, WP_085179656.1, WP_085182948.1, WP_085182004.1, WP_085179211.1, WP_085179973.1, WP_085183471.1

Subsystem: Cysteine Metabolism